Organism: Chenopodium quinoa
Source: MapMan bin assignment (PLAZA 5.0)

Genes assigned to this bin (2):
- AUR62028614
- AUR62032339

MapMan bin: Multi-process regulation > UPR (Unfolded Protein Response) signalling > S1P/S2P-bZIP17/28 pathway > transcription factor protease (S2P)
Identifier: 27.11.2.2
Parent bin: Multi-process regulation > UPR (Unfolded Protein Response) signalling > S1P/S2P-bZIP17/28 pathway
